Non-phosphorylated Entner-Doudoroff pathway in Alkaliflexus Ai-910

Genome GCF_023674465.1 (Bacteroidota); 2 of 11 orthologous groups present.

- GntF, Gluconate kinase (COG1070; EC 2.7.1.12): M9189_RS04305 (WP_250724883.1, 490 aa)
- Gad, Gluconate dehydratase (COG4948; EC 4.2.1.39): M9189_RS08490 (WP_250722346.1, 342 aa)
Not found in this genome: Gdh (COG1063), Gld (COG2303), Gnl (COG3386), GntK (COG3265), CutA (COG1529), CutB (COG1319), CutC (COG2080), GckA (COG2379), GarK (COG1929)
